Selenocompound metabolism in unclassified Niameybacter (metagenomic species pangenome msp_1679)
Subsystem of Gut microbiome atlas model msp_1679, a genome-scale metabolic model of unclassified Niameybacter (metagenomic species pangenome msp_1679). It holds 6 reactions.
The model file names no subsystems; reactions are grouped by the subsystem or pathway that their identifiers have in BiGG, VMH, KEGG or MetaCyc, so a group may be only a fragment of its pathway.

1. Selenomethionine methanethiol-lyase (deaminating), EC 4.4.1.11
   H2O + Selenomethionine <-> NH3 + 2-Oxobutyrate + Methaneselenol  (cytosol)

2. ATP:sulfate adenylyltransferase, EC 2.7.7.4
   ATP + Selenate <-> PPi + Adenylylselenate  (cytosol)

3. O-Succinyl-L-homoserine succinate-lyase (adding cysteine), EC 2.5.1.48
   Selenocysteine + O-Succinylhomoserine <-> Succinate + H+ + Selenocystathionine  (cytosol)

4. Selenocystathionine L-homocysteine-lyase (deaminating), EC 4.4.1.8
   H2O + Selenocystathionine -> NH3 + Pyruvate + Selenohomocysteine  (cytosol)

5. O-Phosphorylhomoserine succinate-lyase (adding cysteine), EC 2.5.1.48
   Selenocysteine + O-Phosphorylhomoserine <-> Phosphate + H+ + Selenocystathionine  (cytosol)

6. Hydrogen selenide:NADP+ oxidoreductase, EC 1.8.1.-
   3 NADPH + 3 H+ + Selenite -> 3 H2O + 3 NADP + Selenide  (cytosol)